Erythritol degradation in Rhodobacter aestuarii

Class: Carbohydrate metabolism. Proteins placed by automatic annotation (unreviewed entries).

Member: L-erythrulose-1-phosphate isomerase (EC 5.3.1.33). Genes: tpiA (SAMN05421580_109124, A0A1N7P7T3)
  L-erythrulose 1-phosphate = D-erythrulose 4-phosphate [RHEA:49588]
